Organism: Pycnonotus jocosus. Proteins placed by automatic annotation (unreviewed entries).

Sub-pathway: alpha-D-mannose 1-phosphate from D-fructose 6-phosphate
Step 1 of 2: mannose-6-phosphate isomerase (EC 5.3.1.8). Genes: Mpi (PYCJOC_R02550, A0A7L2NW61)
  D-mannose 6-phosphate = D-fructose 6-phosphate [RHEA:12356]
Step 2 of 2: phosphomannomutase (EC 5.4.2.8). Genes: Pmm1 (PYCJOC_R03544, A0A7L2NTT6), Pmm2 (PYCJOC_R08256, A0A7L2PJ61)
  alpha-D-mannose 1-phosphate = D-mannose 6-phosphate [RHEA:11140]

Not placed at a step:
Other members. Genes: Gmppba (PYCJOC_R08932, A0A7L2NZB2)

Pathway: GDP-alpha-D-mannose biosynthesis (nucleotide-sugar biosynthesis) in Pycnonotus jocosus.
